A KEGG organism pathway
Organism: Microvirga lotononidis (Prokaryotes > Bacteria > Alphaproteobacteria > Microvirga)
The steps and any description are KEGG's general ones. This genome's genes are matched to them by orthology.

Genes
  recJ (U0023_19265): single-stranded-DNA-specific exonuclease RecJ [K07462; EC 3.1.-.-]
  ssb (U0023_22570): single-stranded DNA-binding protein [K03111]
  U0023_23450: single-stranded DNA-binding protein [K03111]
  U0023_33510: single-stranded DNA-binding protein [K03111]
  ssb (U0023_12315): single-stranded DNA-binding protein [K03111]
  recF (U0023_07630): DNA replication/repair protein RecF [K03629]
  recO (U0023_20860): DNA repair protein RecO [K03584]
  recR (U0023_03500): recombination mediator RecR [K06187]
  recA (U0023_31405): recombinase RecA [K03553]
  recA (U0023_17285): recombinase RecA [K03553]
  polA (U0023_07230): DNA polymerase I [K02335; EC 2.7.7.7]
  ruvA (U0023_04995): Holliday junction branch migration protein RuvA [K03550]
  ruvB (U0023_04990): Holliday junction branch migration DNA helicase RuvB [K03551; EC 5.6.2.4]
  ruvC (U0023_05000): crossover junction endodeoxyribonuclease RuvC [K01159; EC 3.1.21.10]
  recG (U0023_19555): ATP-dependent DNA helicase RecG [K03655; EC 5.6.2.4]
  U0023_25855: ATP-dependent RecD-like DNA helicase [K03581; EC 3.1.11.5]
  U0023_12365: ATP-dependent RecD-like DNA helicase [K03581; EC 3.1.11.5]
  dnaE (U0023_20600): DNA polymerase III subunit alpha [K02337; EC 2.7.7.7]
  dnaN (U0023_07625): DNA polymerase III subunit beta [K02338; EC 2.7.7.7]
  U0023_03510: DNA polymerase III subunit gamma/tau [K02343; EC 2.7.7.7]
  holA (U0023_08155): DNA polymerase III subunit delta [K02340; EC 2.7.7.7]
  U0023_20260: DNA polymerase III subunit delta' [K02341; EC 2.7.7.7]
  U0023_22985: 3'-5' exonuclease [K02342; EC 2.7.7.7]
  U0023_25735: 3'-5' exonuclease [K02342; EC 2.7.7.7]
  U0023_34025: 3'-5' exonuclease [K02342; EC 2.7.7.7]
  dnaQ (U0023_08225): DNA polymerase III subunit epsilon [K02342; EC 2.7.7.7]
  U0023_00255: DNA polymerase III subunit chi [K02339; EC 2.7.7.7]
  U0023_09745: primosomal protein N' [K04066; EC 5.6.2.4]

Name of this pathway: Homologous recombination - Microvirga lotononidis
KEGG pathway mld03440
Class: Genetic Information Processing > Replication and repair
